Aldosterone-regulated sodium reabsorption - Vulpes lagopus (Arctic fox)
KEGG pathway vlg04960
Organism: Vulpes lagopus (Arctic fox) (Eukaryotes > Animals > Mammals > Carnivora)
Projected from a reference pathway through KEGG orthologs, so not all of it need apply to this organism.
Class: Organismal Systems > Excretory system

Sodium transport across the tight epithelia of Na+ reabsorbing tissues such as the distal part of the kidney nephron and colon is the major factor determining total-body Na+ levels, and thus, long-term blood pressure. Aldosterone plays a major role in sodium and potassium metabolism by binding to epithelial mineralocorticoid receptors (MR) in the renal collecting duct cells localized in the distal nephron, promoting sodium resorption and potassium excretion. Aldosterone enters a target cell and binds MR, which translocates into the nucleus and regulates gene transcription. Activation of MR leads to increased expression of Sgk-1, which phosphorylates Nedd4-2, an ubiquitin-ligase which targets ENAC to proteosomal degradation. Phosphorylated Nedd4-2 dissociates from ENAC, increasing its apical membrane abundance. Activation of MR also leads to increased expression of Na+/K+-ATPase, thus causing a net increase in sodium uptake from the renal filtrate. The specificity of MR for aldosterone is provided by 11beta-HSD2 by the rapid conversion of cortisol to cortisone in renal cortical collecting duct cells. Recently, besides genomic effects mediated by activated MR, rapid aldosterone actions that are independent of translation and transcription have been documented.

## Interactions and regulation (reference wiring, genes placed by orthology)
  Cortisol activates NR3C2.
  NR3C2 induces expression of SCNN1A/SCNN1B/SCNN1G, SGK1, KRAS and ATP1A2 group (ATP1A2, ATP1A3, ATP1A1, ATP1B3, ATP1B4, ATP1B1, ATP1B2, 121471981 [ATP1A]).
  SGK1 activates KCNJ1.
  SGK1 inhibits NEDD4L by phosphorylation.
  NEDD4L ubiquitinates SCNN1A/SCNN1B/SCNN1G.
  KRAS indirectly activates PIK3R2 group (PIK3R2, PIK3R1, PIK3CA, PIK3CB, PIK3CD, 121481416 [PIK3R1_2_3]).
  PIK3R2 group activates Phosphatidylinositol-3,4,5-trisphosphate.
  Phosphatidylinositol-3,4,5-trisphosphate activates PDPK1.
  PDPK1 activates SGK1 by phosphorylation.
  Aldosterone activates NR3C2.
  SFN binds NEDD4L.
  INS activates INSR.
  INSR activates IRS1.
  IRS1 activates PIK3R2 group.
  IGF1 activates INSR.

## Genes
  HSD11B2 (121500635): corticosteroid 11-beta-dehydrogenase isozyme 2 [K00071; EC 1.1.1.-]
  PIK3CA (121477352): phosphatidylinositol 4,5-bisphosphate 3-kinase catalytic subunit alpha isoform [K00922; EC 2.7.1.153]
  PIK3CB (121478805): phosphatidylinositol 4,5-bisphosphate 3-kinase catalytic subunit beta isoform [K00922; EC 2.7.1.153]
  PIK3CD (121499678): phosphatidylinositol 4,5-bisphosphate 3-kinase catalytic subunit delta isoform isoform X1 [K00922; EC 2.7.1.153]
  ATP1A2 (121471339): sodium/potassium-transporting ATPase subunit alpha-2 [K01539; EC 7.2.2.13]
  121471981: sodium/potassium-transporting ATPase subunit alpha-4 [K01539; EC 7.2.2.13]
  ATP1A3 (121485787): sodium/potassium-transporting ATPase subunit alpha-3 [K01539; EC 7.2.2.13]
  ATP1A1 (121490989): sodium/potassium-transporting ATPase subunit alpha-1 [K01539; EC 7.2.2.13]
  ATP1B3 (121479050): sodium/potassium-transporting ATPase subunit beta-3 isoform X1 [K01540]
  ATP1B4 (121483352): protein ATP1B4 isoform X1 [K01540]
  ATP1B1 (121489490): sodium/potassium-transporting ATPase subunit beta-1 [K01540]
  ATP1B2 (121501032): sodium/potassium-transporting ATPase subunit beta-2 [K01540]
  121481416: phosphoinositide-3-kinase regulatory subunit alpha/beta/delta [K02649]
  PIK3R2 (121494738): phosphatidylinositol 3-kinase regulatory subunit beta [K02649]
  PIK3R1 (121496480): phosphatidylinositol 3-kinase regulatory subunit alpha isoform X1 [K02649]
  PRKCA (121473288): protein kinase C alpha type isoform X1 [K02677; EC 2.7.11.13]
  MAPK1 (121475510): mitogen-activated protein kinase 1 [K04371; EC 2.7.11.24]
  MAPK3 (121486545): mitogen-activated protein kinase 3 [K04371; EC 2.7.11.24]
  INS (121471415): insulin [K04526]
  INSR (121494318): insulin receptor isoform X1 [K04527; EC 2.7.10.1]
  SCNN1A (121479974): amiloride-sensitive sodium channel subunit alpha [K04824]
  SCNN1B (121486760): amiloride-sensitive sodium channel subunit beta [K04825]
  SCNN1G (121488115): amiloride-sensitive sodium channel subunit gamma [K04827]
  KCNJ1 (121500498): potassium inwardly-rectifying channel subfamily J member 1 [K04995]
  IGF1 (121481162): insulin-like growth factor I isoform X1 [K05459]
  PDPK1 (121488142): 3-phosphoinositide-dependent protein kinase 1 isoform X1 [K06276; EC 2.7.11.1]
  SFN (121497156): stratifin [K06644]
  KRAS (121479900): GTPase KRas isoform X1 [K07827]
  NR3C2 (121481067): mineralocorticoid receptor [K08555]
  SGK1 (121484830): serine/threonine-protein kinase Sgk1 isoform X1 [K13302; EC 2.7.11.1]
  NEDD4L (121481848): E3 ubiquitin-protein ligase NEDD4-like isoform X1 [K13305; EC 2.3.2.26]
  NHERF2 (121487527): sodium/hydrogen exchange regulatory cofactor NHE-RF2 [K13358]
  IRS1 (121496830): insulin receptor substrate 1 [K16172]
  PRKCB (121487652): protein kinase C beta type isoform X1 [K19662; EC 2.7.11.13]
  PRKCG (121480810): protein kinase C gamma type [K19663; EC 2.7.11.13]
